Lipoprotein biosynthesis (diacylglyceryl transfer) in Secundilactobacillus paracollinoides

Class: Protein modification. Proteins placed by automatic annotation (unreviewed entries).

Member: phosphatidylglycerol--prolipoprotein diacylglyceryl transferase (EC 2.5.1.145). Genes: lgt (AYR63_10380, A0A1B2IZM6)
  L-cysteinyl-[prolipoprotein] + a 1,2-diacyl-sn-glycero-3-phospho-(1'-sn-glycerol) = an S-1,2-diacyl-sn-glyceryl-L-cysteinyl-[prolipoprotein] + sn-glycerol 1-phosphate + H(+) [RHEA:56712]
